Path2Models BMID000000142685: Pyruvate metabolism
Organism: Exiguobacterium antarcticum (strain B7)
33 reactions and 40 genes.
The model assigns no subsystems; reactions are grouped by the KEGG pathway of their KEGG reaction, so a group may be only a fragment of its pathway. Arrows are two-way because the pipeline did not curate directions.

1. Acetyl-CoA:acetyl-CoA C-acetyltransferase, EC 2.3.1.16, 2.3.1.9
   CoA + acetoacetyl-CoA(4-) <-> 2 acetyl-CoA(4-)  (intracellular)
   Genes: Eab7_1131

2. acetyl-CoA:enzyme N6-(dihydrolipoyl)lysine S-acetyltransferase, EC 2.3.1.12
   dihydrolipoylprotein + acetyl-CoA(4-) <-> CoA + [Dihydrolipoyllysine-residue acetyltransferase] S-acetyldihydrolipoyllysine  (intracellular)
   Genes: Eab7_0359 or Eab7_1858 or Eab7_0358 or Eab7_0360 or Eab7_0361 or Eab7_0888 or Eab7_1857 or Eab7_1859 or Eab7_1860

3. R03270, EC 1.2.4.1
   H(+) + [Dihydrolipoyllysine-residue acetyltransferase] S-acetyldihydrolipoyllysine + Thiamine diphosphate <-> 2-Hydroxyethyl-ThPP + Enzyme N6-(lipoyl)lysine  (intracellular)
   Genes: Eab7_0360 or Eab7_0361 or Eab7_1859 or Eab7_1860 or Eab7_0358 or Eab7_0359 or Eab7_0888 or Eab7_1857 or Eab7_1858

4. pyruvate:thiamin diphosphate acetaldehydetransferase (decarboxylating), EC 1.2.4.1, 2.2.1.6, 4.1.1.1
   H(+) + H(+) + pyruvate + Thiamine diphosphate <-> CO(2) + 2-Hydroxyethyl-ThPP  (intracellular)
   Genes: Eab7_0360 or Eab7_0361 or Eab7_1859 or Eab7_1860 or Eab7_0247 or Eab7_2107 or Eab7_0358 or Eab7_0359 or Eab7_0888 or Eab7_1857 or Eab7_1858

5. ATP:oxaloacetate carboxy-lyase (transphosphorylating;phosphoenolpyruvate-forming), EC 4.1.1.49
   CO(2) + ADP + phosphoenolpyruvate <-> ATP + oxaloacetate  (intracellular)
   Genes: Eab7_2132

6. (S)-malate:NAD+ oxidoreductase, EC 1.1.1.299, 1.1.1.37, 1.1.1.38
   H(+) + NADH(2-) + oxaloacetate <-> NAD(+) + (S)-malate  (intracellular)
   Genes: Eab7_2053

7. (S)-malate hydro-lyase (fumarate-forming), EC 4.2.1.2
   H2O + fumarate(2-) <-> (S)-malate  (intracellular)
   Genes: Eab7_1595

8. (S)-Malate:(acceptor) oxidoreductase, EC 1.1.5.4, 1.1.99.16
   H(+) + FAD + (S)-malate <-> H(+) + FADH2 + oxaloacetate  (intracellular)
   Genes: Eab7_2812

9. Pyruvate:carbon-dioxide ligase (ADP-forming), EC 6.4.1.1
   pyruvate + ATP + bicarbonate <-> H(+) + oxaloacetate + ADP + phosphate  (intracellular)
   Genes: Eab7_1843

10. (S)-Lactate:oxaloacetate oxidoreductase, EC 1.1.99.7
   pyruvate + (S)-malate <-> (S)-lactate + oxaloacetate  (intracellular)
   Genes: Eab7_0839

11. (S)-Lactate:NAD+ oxidoreductase, EC 1.1.1.27
   H(+) + NADH(2-) + pyruvate <-> (S)-lactate + NAD(+)  (intracellular)
   Genes: Eab7_0839

12. (S)-Lactate:ferricytochrome-c 2-oxidoreductase, EC 1.1.2.3
   2 H(+) + pyruvate + 2 ferrocytochrome c <-> (S)-lactate + 2 ferricytochrome c  (intracellular)
   Genes: Eab7_0839

13. enzyme N6-(dihydrolipoyl)lysine:NAD+ oxidoreductase, EC 1.8.1.4
   H(+) + NADH(2-) + Enzyme N6-(lipoyl)lysine <-> dihydrolipoylprotein + NAD(+)  (intracellular)
   Genes: Eab7_0358 or Eab7_0888 or Eab7_1857 or Eab7_1002 or Eab7_1003 or Eab7_1564 or Eab7_1565 or Eab7_0889 or Eab7_0890 or Eab7_0891 or Eab7_0359 or Eab7_0360 or Eab7_0361 or Eab7_1858 or Eab7_1859 or Eab7_1860

14. acetaldehyde:NAD+ oxidoreductase (CoA-acetylating), EC 1.2.1.10
   H(+) + NADH(2-) + acetyl-CoA(4-) <-> CoA + acetaldehyde + NAD(+)  (intracellular)
   Genes: Eab7_1181

15. phosphate:oxaloacetate carboxy-lyase (adding phosphate;phosphoenolpyruvate-forming), EC 4.1.1.31
   H(+) + oxaloacetate + phosphate <-> CO(2) + H2O + phosphoenolpyruvate  (intracellular)
   Genes: Eab7_2132

16. pyruvate:ferredoxin 2-oxidoreductase (CoA-acetylating), EC 1.2.7.-, 1.2.7.1
   H(+) + CO(2) + reduced ferredoxin + acetyl-CoA(4-) <-> CoA + oxidized ferredoxin + pyruvate  (intracellular)
   Genes: Eab7_0358 or Eab7_0359 or Eab7_0360 or Eab7_0361 or Eab7_0581 or Eab7_0888 or Eab7_1857 or Eab7_1858 or Eab7_1859 or Eab7_1860

17. ATP:pyruvate 2-O-phosphotransferase, EC 2.7.1.40
   pyruvate + ATP <-> H(+) + ADP + phosphoenolpyruvate  (intracellular)
   Genes: Eab7_2057 or Eab7_1647

18. NTP:pyruvate O2-phosphotransferase, EC 2.7.1.40
   pyruvate + ribonucleoside triphosphate <-> ribonucleoside diphosphate + phosphoenolpyruvate  (intracellular)
   Genes: Eab7_2057

19. GTP:oxaloacetate carboxy-lyase (adding GTP;phosphoenolpyruvate-forming), EC 4.1.1.32
   H(+) + oxaloacetate + GTP <-> CO(2) + GDP(2-) + phosphoenolpyruvate  (intracellular)
   Genes: Eab7_2132

20. ITP:oxaloacetate carboxy-lyase (adding ITP; phosphoenolpyruvate-forming), EC 4.1.1.32, 4.1.1.49
   H(+) + CO(2) + phosphoenolpyruvate + IDP <-> ITP(3-) + oxaloacetate  (intracellular)
   Genes: Eab7_2132

21. oxaloacetate carboxy-lyase (pyruvate-forming), EC 1.1.1.38, 1.1.1.40, 4.1.1.-, 4.1.1.3
   H(+) + oxaloacetate <-> CO(2) + pyruvate  (intracellular)
   Genes: Eab7_1843

22. Acetyl-CoA:formate C-acetyltransferase, EC 1.97.1.4, 2.3.1.54
   CoA + pyruvate <-> acetyl-CoA(4-) + formate  (intracellular)
   Genes: Eab7_0581 or Eab7_0358 or Eab7_0359 or Eab7_0360 or Eab7_0361 or Eab7_0888 or Eab7_1857 or Eab7_1858 or Eab7_1859 or Eab7_1860

23. acetyl-CoA:phosphate acetyltransferase, EC 2.3.1.8
   CoA + acetyl phosphate(2-) <-> acetyl-CoA(4-) + phosphate  (intracellular)
   Genes: Eab7_0206

24. acetyl adenylate:CoA acetyltransferase, EC 6.2.1.1
   H(+) + AMP + acetyl-CoA(4-) <-> CoA + acetyl AMP  (intracellular)
   Genes: Eab7_2083

25. ATP:acetate adenylyltransferase, EC 6.2.1.1
   H(+) + acetate + ATP <-> diphosphate(3-) + acetyl AMP  (intracellular)
   Genes: Eab7_2083

26. diphosphate:acetate phosphotransferase, EC 2.7.2.12
   acetyl phosphate(2-) + phosphate <-> diphosphate(3-) + acetate  (intracellular)
   Genes: Eab7_2072

27. ATP:acetate phosphotransferase, EC 2.7.2.1, 2.7.2.15
   acetyl phosphate(2-) + ADP <-> acetate + ATP  (intracellular)
   Genes: Eab7_2072

28. Acetate:CoA ligase (ADP-forming), EC 6.2.1.13
   CoA + acetate + ATP <-> acetyl-CoA(4-) + ADP + phosphate  (intracellular)
   Genes: Eab7_2083

29. Acetyl-CoA:carbon-dioxide ligase (ADP-forming), EC 6.4.1.2
   H(+) + malonyl-CoA(5-) + ADP + phosphate <-> acetyl-CoA(4-) + ATP + bicarbonate  (intracellular)
   Genes: Eab7_0870 or Eab7_0871 or Eab7_2059 or Eab7_2060

30. ATP:pyruvate,water phosphotransferase, EC 2.7.9.2
   H2O + pyruvate + ATP <-> 2 H(+) + AMP + phosphoenolpyruvate + phosphate  (intracellular)
   Genes: Eab7_2057

31. (S)-malate:NADP+ oxidoreductase, EC 1.1.1.299, 1.1.1.82
   H(+) + oxaloacetate + NADPH <-> NADP(+) + (S)-malate  (intracellular)
   Genes: Eab7_2053

32. (R)-S-Lactoylglutathione methylglyoxal-lyase (isomerizing), EC 4.4.1.5
   methylglyoxal + glutathione <-> (R)-S-lactoylglutathionate(1-)  (intracellular)
   Genes: Eab7_1312

33. Succinate:ubiquinone oxidoreductase, EC 1.3.5.1
   succinate(2-) + Ubiquinone <-> Ubiquinol + fumarate(2-)  (intracellular)
   Genes: Eab7_2003 or Eab7_2004 or Eab7_2005